Urea degradation in Gracilibacillus thailandensis

Class: Nitrogen metabolism. Proteins placed by automatic annotation (unreviewed entries).

Sub-pathway: CO(2) and NH(3) from urea (urease route)
Step 1 of 1: urease (EC 3.5.1.5). Genes: ureA (GH885_08035, A0A6N7QVZ9), ureB (GH885_08040, A0A6N7QWB2), ureC (GH885_08045, A0A6N7R1L0)
  urea + 2 H2O + H(+) = hydrogencarbonate + 2 NH4(+) [RHEA:20557]
